# Proteasome - Nocardioides lacus
KEGG pathway nlb03050
Organism: Nocardioides lacus (Prokaryotes > Bacteria > Actinomycetota > Nocardioides)
Projected from a reference pathway through KEGG orthologs, so not all of it need apply to this organism.
Only part of this genome's gene assignments is listed here.
Class: Genetic Information Processing > Folding, sorting and degradation

Genes
  prcA (P5P86_12435): proteasome alpha subunit [K03432; EC 3.4.25.1]
  prcB (P5P86_12440): proteasome beta subunit [K03433; EC 3.4.25.1]
